Amino sugar and nucleotide sugar metabolism - Aeromicrobium duanguangcaii
KEGG pathway adb00520
Organism: Aeromicrobium duanguangcaii (Prokaryotes > Bacteria > Actinomycetota > Aeromicrobium)
Genes are placed on KEGG's reference pathway by orthology. The organism may not use every step.
Only part of this genome's gene assignments is listed here.
Class: Metabolism > Glycan biosynthesis and metabolism

[UDP-MurNAc biosynthesis, Fru-6P => UDP-MurNAc (module M00995, complete in this genome)]
1) D-Fructose 6-phosphate => D-Glucosamine 6-phosphate. L-Glutamine + D-Fructose 6-phosphate <=> L-Glutamate + D-Glucosamine 6-phosphate (R00768, EC 2.6.1.16). Catalysed by glutamine---fructose-6-phosphate transaminase (isomerizing): glmS (NP095_02850).
2) D-Glucosamine 6-phosphate <=> alpha-D-Glucosamine 1-phosphate. alpha-D-Glucosamine 1-phosphate <=> D-Glucosamine 6-phosphate (R02060, EC 5.4.2.10). Catalysed by phosphoglucosamine mutase: glmM (NP095_02830).
3) alpha-D-Glucosamine 1-phosphate => N-Acetyl-alpha-D-glucosamine 1-phosphate. Acetyl-CoA + alpha-D-Glucosamine 1-phosphate <=> CoA + N-Acetyl-alpha-D-glucosamine 1-phosphate (R05332, EC 2.3.1.157). Catalysed by bifunctional UDP-N-acetylglucosamine pyrophosphorylase / glucosamine-1-phosphate N-acetyltransferase: glmU (NP095_03110).
4) N-Acetyl-alpha-D-glucosamine 1-phosphate => UDP-N-acetyl-alpha-D-glucosamine. UTP + N-Acetyl-alpha-D-glucosamine 1-phosphate <=> Diphosphate + UDP-N-acetyl-alpha-D-glucosamine (R00416, EC 2.7.7.23). Catalysed by bifunctional UDP-N-acetylglucosamine pyrophosphorylase / glucosamine-1-phosphate N-acetyltransferase: glmU.
5) UDP-N-acetyl-alpha-D-glucosamine => UDP-N-acetyl-3-(1-carboxyvinyl)-D-glucosamine. Phosphoenolpyruvate + UDP-N-acetyl-alpha-D-glucosamine <=> UDP-N-acetyl-3-(1-carboxyvinyl)-D-glucosamine + Orthophosphate (R00660, EC 2.5.1.7). Catalysed by UDP-N-acetylglucosamine 1-carboxyvinyltransferase: NP095_08225.
6) UDP-N-acetyl-3-(1-carboxyvinyl)-D-glucosamine => UDP-N-acetylmuramate. Reaction R03191 or R03192.

[UDP-Glc biosynthesis, Glc => UDP-Glc (module M00549, complete in this genome)]
1) alpha-D-Glucose => alpha-D-Glucose 6-phosphate. ATP + alpha-D-Glucose <=> ADP + alpha-D-Glucose 6-phosphate (R01786, EC 2.7.1.2). Catalysed by glucokinase: NP095_05905.
2) alpha-D-Glucose 6-phosphate <=> D-Glucose 1-phosphate. D-Glucose 1-phosphate <=> alpha-D-Glucose 6-phosphate (R00959, EC 5.4.2.2). Catalysed by phosphoglucomutase: pgm (NP095_01640).
3) D-Glucose 1-phosphate <=> UDP-glucose. UTP + D-Glucose 1-phosphate <=> Diphosphate + UDP-glucose (R00289, EC 2.7.7.9). Catalysed by UTP--glucose-1-phosphate uridylyltransferase: NP095_02995.

[GDP-Man biosynthesis, Fru-6P => GDP-Man (module M01000, complete in this genome)]
1) D-Fructose 6-phosphate <=> D-Mannose 6-phosphate. D-Mannose 6-phosphate <=> D-Fructose 6-phosphate (R00772, EC 5.3.1.8). Catalysed by mannose-6-phosphate isomerase: manA (NP095_01390).
2) D-Mannose 6-phosphate <=> D-Mannose 1-phosphate (R01818, EC 5.4.2.8). Catalysed by phosphomannomutase: NP095_12600.
3) D-Mannose 1-phosphate <=> GDP-mannose. GTP + D-Mannose 1-phosphate <=> Diphosphate + GDP-mannose (R00885, EC 2.7.7.13). Catalysed by mannose-1-phosphate guanylyltransferase: NP095_09335; mannose-1-phosphate guanylyltransferase: NP095_01380.

[UDP-Galf biosynthesis, UDP-Glc => UDP-Galf (module M01004, complete in this genome)]
1) UDP-glucose <=> UDP-alpha-D-galactose (R00291, EC 5.1.3.2). Catalysed by UDP-glucose 4-epimerase: NP095_01855, galE (NP095_06245).
2) UDP-alpha-D-galactose <=> UDP-alpha-D-galactofuranose (R00505, EC 5.4.99.9). Catalysed by UDP-galactopyranose mutase: glf (NP095_04810).

[Further reactions]
UDP-glucose => UDP-glucuronate. UDP-glucose + H2O + 2 NAD+ <=> UDP-glucuronate + 2 NADH + 2 H+ (R00286, EC 1.1.1.22). Catalysed by UDPglucose 6-dehydrogenase: NP095_14645.
alpha-D-Galactose => alpha-D-Galactose 1-phosphate. ATP + alpha-D-Galactose <=> ADP + alpha-D-Galactose 1-phosphate (R01092, EC 2.7.1.6). Catalysed by galactokinase: galK (NP095_12745).
alpha-D-Glucose 6-phosphate <=> beta-D-Fructose 6-phosphate (R02740, EC 5.3.1.9). Catalysed by glucose-6-phosphate isomerase: NP095_08825.
alpha-D-Glucose 6-phosphate <=> D-Fructose 6-phosphate (R13199, EC 5.3.1.9). Catalysed by glucose-6-phosphate isomerase: NP095_08825.
D-Glucose 1-phosphate => dTDP-glucose. dTTP + D-Glucose 1-phosphate <=> Diphosphate + dTDP-glucose (R02328, EC 2.7.7.24). Catalysed by glucose-1-phosphate thymidylyltransferase: rfbA (NP095_13405).
UDP-L-arabinose <=> UDP-L-arabinofuranose (R09009, EC 5.4.99.9). Catalysed by UDP-galactopyranose mutase: glf.

[Modules complete in this genome]
UDP-Glc biosynthesis, Glc => UDP-Glc (M00549)
UDP-GlcNAc biosynthesis, prokaryotes, Fru-6P => UDP-GlcNAc (M00909)
UDP-MurNAc biosynthesis, Fru-6P => UDP-MurNAc (M00995)
UDP-Galf biosynthesis, UDP-Glc => UDP-Galf (M01004)
GDP-Man biosynthesis, Fru-6P => GDP-Man (M01000)
